# RNA biosynthesis > transcriptional regulation > transcription factor (GeBP)

Organism: Helianthus annuus
Source: MapMan bin assignment (PLAZA 5.0)

Genes assigned to this bin (9):
- HanXRQChr14g0444481
- HanXRQChr17g0543191
- HanXRQChr12g0379931
- HanXRQChr14g0445951
- HanXRQChr01g0019011
- HanXRQChr03g0087661
- HanXRQChr01g0014741
- HanXRQChr05g0130791
- HanXRQChr15g0482761

Identifier: 15.5.28
Parent bin: RNA biosynthesis > transcriptional regulation
